One subsystem of EMBL GEMs Ruegeria marina CGMCC 1 9108, a genome-scale metabolic model of Ruegeria marina CGMCC 1 9108: 5 reactions and 2 genes.
The model file names no subsystems; reactions are grouped by the subsystem or pathway that their identifiers have in BiGG, VMH, KEGG or MetaCyc, so a group may be only a fragment of its pathway.

1. DCPDPS
   Farnesyl diphosphate + 7 Isopentenyl diphosphate → 7 Diphosphate + (E,E,E,E,E,E,E,Z,Z) Decaprenyl diphosphate  (cytosol)

2. UDPDPS2
   Isopentenyl diphosphate + (E,E,E,E,E,E,E,Z,Z) Decaprenyl diphosphate → Diphosphate + Undecaprenyl diphosphate  (cytosol)
   Genes: WP_093027027.1

3. Decaprenyl synthase, EC 2.5.1.91
   Farnesyl diphosphate + 7 Isopentenyl diphosphate → 7 Diphosphate + All trans Decaprenyl diphosphate  (cytosol)
   Genes: WP_093027027.1

4. Undecaprenyl-diphosphate synthase
   Isopentenyl diphosphate + All trans Decaprenyl diphosphate → Diphosphate + Undecaprenyl diphosphate  (cytosol)
   Genes: WP_093027027.1

5. 2C-methyl-D-erythritol 2,4 cyclodiphosphate dehydratase
   2-C-methyl-D-erythritol 2,4-cyclodiphosphate + H+ → 1-hydroxy-2-methyl-2-(E)-butenyl 4-diphosphate + H2O  (cytosol)
   Genes: WP_093029207.1

Genes: WP_093027027.1, WP_093029207.1

Subsystem: Polyprenyl Metabolism